Protein biosynthesis > organelle machinery > mitochondrial ribosome biogenesis > large ribosomal subunit proteome > component mL102
Arabidopsis thaliana, MapMan bin assignment (MapMan store resource 532)

Identifier: 17.6.1.2.38
Parent bin: Protein biosynthesis > organelle machinery > mitochondrial ribosome biogenesis > large ribosomal subunit proteome

Genes assigned to this bin (1):
- AT2G37230 (Tetratricopeptide repeat (TPR)-like superfamily protein)
